UMP biosynthesis via de novo pathway in Fusarium tricinctum

Class: Pyrimidine metabolism. Proteins placed by automatic annotation (unreviewed entries).

Sub-pathway: (S)-dihydroorotate from bicarbonate
Step 2 of 3: aspartate carbamoyltransferase (EC 2.1.3.2); carbamoyl-phosphate synthase (glutamine-hydrolyzing) (EC 6.3.5.5); carbamoyl-phosphate synthase (ammonia) (EC 6.3.4.16); glutaminase (EC 3.5.1.2). Genes: BKA59DRAFT_483076 (A0A8K0RQ48)
  carbamoyl phosphate + L-aspartate = N-carbamoyl-L-aspartate + phosphate + H(+) [RHEA:20013]
  hydrogencarbonate + L-glutamine + 2 ATP + H2O = carbamoyl phosphate + L-glutamate + 2 ADP + phosphate + 2 H(+) [RHEA:18633]
  hydrogencarbonate + NH4(+) + 2 ATP = carbamoyl phosphate + 2 ADP + phosphate + 2 H(+) [RHEA:18029]
  L-glutamine + H2O = L-glutamate + NH4(+) [RHEA:15889]

Sub-pathway: UMP from orotate
Step 1 of 2: orotate phosphoribosyltransferase (EC 2.4.2.10). Genes: BKA59DRAFT_403790 (A0A8K0W8M5)
  orotidine 5'-phosphate + diphosphate = orotate + 5-phospho-alpha-D-ribose 1-diphosphate [RHEA:10380]

Not placed at a step:
Member: dihydroorotate oxidase (fumarate) (EC 1.3.98.1). Genes: BKA59DRAFT_475787 (A0A8K0RY36)
  (S)-dihydroorotate + fumarate = orotate + succinate [RHEA:30059]
Other members. Genes: BKA59DRAFT_515135 (A0A8K0RS71), BKA59DRAFT_189182 (A0A8K0RY30)
